Gut microbiome atlas model msp_0678: Reactions with no subsystem (part 2 of 2)
Organism: unclassified Ruminococcaceae (metagenomic species pangenome msp_0678)
426 reactions.

reaction | equation | compartment | EC | gene rule | PMID
Phosphatidate phosphatase (n-C12:0) | H2O + 1,2-didodecanoyl-sn-glycerol 3-phosphate => Phosphate + H+ + 1,2-Diacyl-sn-glycerol didodecanoyl | cytosol | 3.1.3.4 | - | -
diacylglycerol kinase (n-C12:0) | ATP + 1,2-Diacyl-sn-glycerol didodecanoyl => ADP + 1,2-didodecanoyl-sn-glycerol 3-phosphate | cytosol | 2.7.1.107 | - | -
Lysophospholipase L1 (2-acylglycerophosphotidate, n-C12:0) (periplasm) | H2O + 1-dodecanoyl-sn-glycerol 3-phosphate => H+ + Glycerol-3-phosphate + ddca | cytosol | 3.1.1.5 | - | -
fatty-acid-CoA ligase (dodecanoate transport via vectoral Co-A coupling) | ATP + CoA + H+ + ddca => PPi + AMP + Lauroyl-CoA | cytosol | 6.2.1.3 | - | -
Glycerone phosphate phosphohydrolase (alkaline optimum) | H2O + Glycerone-phosphate => Phosphate + H+ + Glycerone | cytosol | 3.1.3.1 | - | -
sn-Glycero-3-phospho-1-inositol glycerophosphohydrolase | H2O + sn-glycero-3-Phospho-1-inositol => Glycerol-3-phosphate + L-Inositol | cytosol | 3.1.4.44, 3.1.4.46 | - | -
S-(5-deoxy-D-ribos-5-yl)-L-homocysteine homocysteine-lyase | H2O + S-Ribosylhomocysteine => D-Ribose + Homocysteine | cytosol | 4.4.1.21 | - | -
Lactose 6-phosphate galactohydrolase | H2O + Lactose-6-phosphate => Phosphate + H+ + LACT | cytosol | 3.2.1.23 | - | -
Lactose galactohydrolase | H2O + LACT => D-Glucose + Galactose | cytosol | 3.2.1.108, 3.2.1.23 | - | -
Amylomaltase (maltohexaose) | Maltose + Maltohexaose <=> D-Glucose + Maltoheptaose | cytosol | 2.4.1.25 | - | -
Glucokinase | ATP + D-Glucose => ADP + beta-D-Glucose 6-phosphate | cytosol | 2.7.1.2 | - | -
aldose-1-epimerase | beta D-Galactose <=> Galactose | cytosol | 5.1.3.3 | - | -
3-Hydroxy-2-methylpropanoate:NAD+ oxidoreductase | NADH + H+ + 3-Oxo-2-methylpropanoate => NAD + 3-Hydroxyisobutyrate | cytosol | 1.1.1.31, 1.1.1.35 | - | -
ATP:streptomycin 3''-adenylyltransferase | ATP + Streptomycin => PPi + 3''-Adenylylstreptomycin | cytosol | 2.7.7.47 | - | -
Pyrimidine-nucleoside:orthophosphate alpha-D-ribosyltransferase | Phosphate + N-D-Ribosylpyrimidine <=> Pyrimidine + Ribose 1-phosphate | cytosol | 2.4.2.2 | - | -
Purine nucleoside:orthophosphate ribosyltransferase | Phosphate + H+ + Nebularine <=> Purine + Ribose 1-phosphate | cytosol | 2.4.2.1 | - | -
Shikimate:NADP+ 5-oxidoreductase | NADPH + H+ + 5-Dehydroshikimate => NADP + Shikimate | cytosol | 1.1.1.25 | - | -
L-Arabinono-1,5-lactone lactonohydrolase | H2O + L-Arabinono-1,5-lactone => H+ + L-Arabinonate | cytosol | 3.1.1.17 | - | -
2-Acyl-sn-glycero-3-phosphocholine acylhydrolase | H2O + 3-Lysolecithin => Carboxylic acid + H+ + Glycerophosphocholine | cytosol | 3.1.1.5 | - | -
(R)-10-Hydroxystearate 10-hydro-lyase | H2O + Oleate => (R)-10-Hydroxystearate | cytosol | 4.2.1.53 | - | -
2-Acetolactate carboxy-lyase | H+ + ALCTT <=> CO2 + ACTN | cytosol | 4.1.1.5 | - | -
Galactosylglycerol galactohydrolase | H2O + Galactosylglycerol => Glycerol + Galactose | cytosol | 3.2.1.23 | - | -
(S,S)-Butane-2,3-diol:NAD+ oxidoreductase | NAD + (S,S)-2,3-Butanediol <=> NADH + H+ + (S)-Acetoin | cytosol | 1.1.1.76 | - | -
Digalactosylceramide galactohydrolase | H2O + Digalactosylceramide => Galactose + Cerebroside | cytosol | 3.2.1.22 | - | -
N-Acetylmuramoyl-Ala amidohydrolase | H2O + N-Acetylmuramoyl-Ala <=> L-Alanine + N-Acetyl-D-muramoate | cytosol | 3.5.1.28 | - | -
N-Acetylmuramoyl-Ala amidohydrolase | H2O + N-Acetylmuramoyl-Ala <=> L-Alanine + N-Acetylmuramate | cytosol | 3.5.1.28 | - | -
Trihexosylceramide N-acetylhexosaminohydrolase | H2O + Globoside => N-Acetyl-D-chondrosamine + Trihexosylceramide | cytosol | 3.2.1.52 | - | -
3-Phospho-D-erythronate hydro-lyase | 3-Phospho-D-erythronate <=> H2O + Phosphoenol-4-deoxy-3-tetrulosonate | cytosol | 4.2.1.11 | - | -
(S)-4-Amino-5-oxopentanoate:NADP+ 5-oxidoreductase | NADP + Phosphate + L-Glutamate1-semialdehyde <=> NADPH + L-Glutamyl 1-phosphate | cytosol | 1.2.1.41 | - | -
1-(1-Alkenyl)-sn-glycero-3-phosphocholine acylhydrolase | H2O + 1-Alkenylglycerophosphocholine => H+ + Glycerophosphocholine + Alkenate | cytosol | 3.1.1.5 | - | -
ATP:L-methione S-adenosyltransferase | H2O + ATP + Selenomethionine <=> Phosphate + PPi + Se-Adenosylselenomethionine | cytosol | 2.5.1.6 | - | -
dTDP-6-deoxy-L-mannose:NADP+ 4-oxidoreductase | NADPH + H+ + GDP-4-oxo-L-rhamnose => NADP + GDP-L-rhamnose | cytosol | 1.1.1.133 | - | -
rxn03282 | NAD + 5beta-Cholestane-3alpha,7alpha,26-triol <=> NADH + H+ + 3alpha,7alpha-Dihydroxy-5beta-cholestan-26-al | cytosol | 1.1.1.1 | - | -
Undecaprenyl-diphospho-N-acetylmuramoyl-(N-acetylglucosamine)- | ATP + NH3 + Undecaprenyl-diphospho-N-acetylmuramoyl--N-acetylglucosamine-L-ala-D-glu-meso-2-6-diaminopimeloyl-D-ala-D-ala => ADP + Phosphate + H+ + Undecaprenyl-diphospho-N-acetylmuramoyl-(N-acetylglucosamine)-L-alanyl-D-glutaminyl-meso-2,6-diaminopimeloyl-D-alanyl-D-alanine | cytosol | 6.3.1.2 | - | -
Gal-beta1->3GalNAc-beta1->4Gal-beta1->4Glc-beta1->1'Cer | H2O + GA1 => Galactose + GA2 | cytosol | 3.2.1.23 | - | -
beta-D-Galactosyl-1,4-beta-D-glucosylceramide | H2O + GA2 => N-Acetyl-D-chondrosamine + LacCer | cytosol | 3.2.1.52 | - | -
rxn03548 | trans-3-Chloro-2-propene-1-ol => 2 H+ + 3-Chloroallyl aldehyde | cytosol | 1.1.1.1 | - | -
rxn03549 | cis-3-Chloro-2-propene-1-ol => 2 H+ + 3-Chloroallyl aldehyde | cytosol | 1.1.1.1 | - | -
trans-hexaprenyltranstransferase | Isopentenyldiphosphate + all-trans-Hexaprenyl diphosphate => PPi + all-trans-Heptaprenyl diphosphate | cytosol | 2.5.1.30 | - | -
rxn12008 | Isopentenyldiphosphate + all-trans-Heptaprenyl diphosphate => PPi + Farnesylfarnesylgeraniol | cytosol | 2.5.1.- | - | -
(E)-octaprenyl-diphosphate:isopentenyl-diphosphate | Isopentenyldiphosphate + Farnesylfarnesylgeraniol => PPi + Solanesyl diphosphate | cytosol | 2.5.1.11 | - | -
(E)-nonaprenyl-diphosphate:isopentenyl-diphosphatenonaprenyltranstransferase | Isopentenyldiphosphate + Solanesyl diphosphate => PPi + all trans Decaprenyl diphosphate | cytosol | 2.5.1.- | - | -
di-trans,poly-cis-decaprenyl-diphosphate:isopentenyl-diphosphate | Isopentenyldiphosphate + all trans Decaprenyl diphosphate => PPi + Bactoprenyl diphosphate | cytosol | 2.5.1.31 | - | -
murein polymerizing transglycosylase 2 (three linked units) | Undecaprenyl-diphospho-N-acetylmuramoyl--N-acetylglucosamine-L-ala-D-glu-meso-2-6-diaminopimeloyl-D-ala-D-ala + two linked disacharide pentapeptide murein units (uncrosslinked, middle of chain) <=> Bactoprenyl diphosphate + three linked disacharide pentapeptide murein units (uncrosslinked, middle of chain) | cytosol | - | - | -
murein crosslinking transpeptidase 1A:(A2pm->D-ala) (periplasm) | three linked disacharide pentapeptide murein units (uncrosslinked, middle of chain) <=> 2 D-Alanine + three disacharide linked murein units (pentapeptide crosslinked tetrapeptide (A2pm->D-ala) tetrapeptide corsslinked tetrapeptide (A2pm->D-ala)) (middle of chain) | cytosol | - | - | -
murein D,D-carboxypeptidase (murein5px4p) (periplasm) | H2O + two disacharide linked murein units, pentapeptide crosslinked tetrapeptide (A2pm->D-ala) (middle of chain) <=> D-Alanine + two disacharide linked murein units, tetrapeptide corsslinked tetrapeptide (A2pm->D-ala) (middle of chain) | cytosol | 3.4.16.4 | - | -
murein D,D-carboxypeptidase (murein5px4px4p) (periplasm) | H2O + three disacharide linked murein units (pentapeptide crosslinked tetrapeptide (A2pm->D-ala) tetrapeptide corsslinked tetrapeptide (A2pm->D-ala)) (middle of chain) <=> D-Alanine + three disacharide linked murein units (tetrapeptide crosslinked tetrapeptide (A2pm->D-ala) & tetrapeptide corsslinked tetrapeptide (A2pm->D-ala)) (middle of chain) | cytosol | 3.4.16.4 | - | -
murein D,D-carboxypeptidase (murein5p5p) (periplasm) | H2O + two linked disacharide pentapeptide murein units (uncrosslinked, middle of chain) <=> D-Alanine + two linked disacharide pentapeptide and tetrapeptide murein units (uncrosslinked, middle of chain) | cytosol | 3.4.16.4 | - | -
murein D,D-carboxypeptidase (murein5p4p) (periplasm) | H2O + two linked disacharide pentapeptide and tetrapeptide murein units (uncrosslinked, middle of chain) <=> D-Alanine + two linked disacharide tetrapeptide murein units (uncrosslinked, middle of chain) | cytosol | 3.4.16.4 | - | -
murein D,D-carboxypeptidase (murein5p3p) (periplasm) | H2O + two linked disacharide pentapeptide and tripeptide murein units (uncrosslinked, middle of chain) <=> D-Alanine + two linked disacharide tetrapeptide and tripeptide murein units (uncrosslinked, middle of chain) | cytosol | 3.4.16.4 | - | -
murein L,D-carboxypeptidase (murein4p3p) (periplasm) | H2O + two linked disacharide tetrapeptide and tripeptide murein units (uncrosslinked, middle of chain) <=> D-Alanine + two linked disacharide tripeptide murein units (uncrosslinked, middle of chain) | cytosol | 3.4.17.13 | - | -
D-alanine-poly(phosphoribitol) ligase | 45 ATP + 45 D-Alanine + Prenol-45n teichoic acid => 45 PPi + 45 AMP + Prenol-45n teichoic acid-alanine substituted | cytosol | 6.1.1.13 | - | -
murein D,D-endopeptidase (murein5px4p) (periplasm) | H2O + two disacharide linked murein units, pentapeptide crosslinked tetrapeptide (A2pm->D-ala) (middle of chain) <=> two linked disacharide pentapeptide and tetrapeptide murein units (uncrosslinked, middle of chain) | cytosol | - | - | -
5'-ribonucleotide phosphohydrolase | H2O + 5'-Ribonucleotide => Phosphate + H+ + Ribonucleoside | cytosol | 3.1.3.5 | - | -
FACOAL140(ISO) | ATP + CoA + H+ + fa1 => PPi + AMP + fa1coa | cytosol | 6.2.1.3 | - | -
FACOAL150(anteiso) | ATP + CoA + H+ + fa4 => PPi + AMP + fa4coa | cytosol | 6.2.1.3 | - | -
FACOAL150(ISO) | ATP + CoA + H+ + fa3 => PPi + AMP + fa3coa | cytosol | 6.2.1.3 | - | -
FACOAL160(ISO) | ATP + CoA + H+ + fa6 => PPi + AMP + fa6coa | cytosol | 6.2.1.3 | - | -
FACOAL170(anteiso) | ATP + CoA + H+ + fa12 => PPi + AMP + fa12coa | cytosol | 6.2.1.3 | - | -
FACOAL170(ISO) | ATP + CoA + H+ + fa11 => PPi + AMP + fa11coa | cytosol | 6.2.1.3 | - | -
Chloride:hydrogen-peroxide oxidoreductase | H2O2 + 2 Cl- + 2 RH <=> 2 H2O + 2 RCl | cytosol | 1.11.1.10 | - | -
chloride:hydrogen-peroxide oxidoreductase | H2O2 + Cl- + RH <=> 2 H2O + RCl | cytosol | 1.11.1.10 | - | -
rxn05778 | NADH + NH3 + 2-Oxo acid => H2O + NAD + alpha-Amino acid | cytosol | 1.4.1.1, 1.4.1.2, 1.4.1.3, 1.4.1.4, 1.4.1.5, 1.4.1.7, 1.4.1.8, 1.4.1.9, 1.4.1.10, 1.4.1.12, 1.4.1.15, 1.4.1.19, 1.4.1.20 | - | -
rxn05779 | NADPH + NH3 + 2-Oxo acid => H2O + NADP + alpha-Amino acid | cytosol | 1.4.1.1, 1.4.1.2, 1.4.1.3, 1.4.1.4, 1.4.1.5, 1.4.1.7, 1.4.1.8, 1.4.1.9, 1.4.1.10, 1.4.1.12, 1.4.1.15, 1.4.1.19, 1.4.1.20 | - | -
Acyl phosphate phosphohydrolase | H2O + Acyl phosphate => Phosphate + Carboxylic acid + 2 H+ | cytosol | 3.6.1.7 | - | -
Secondary_alcohol:NAD+ oxidoreductase | NADH + H+ + Ketone => NAD + Secondary alcohol | cytosol | 1.1.1.1 | - | -
Orthophosphoric-monoester phosphohydrolase (alkaline optimum) | H2O + Phosphate monoester => Phosphate + Alcohol + H+ | cytosol | 3.1.3.1, 3.1.3.2 | - | -
2-Lysophosphatidylcholine acylhydrolase | 2 H2O + Lecithin => 2 Carboxylic acid + 2 H+ + Glycerophosphocholine | cytosol | 3.1.1.5 | - | -
acyl-[acyl-carrier-protein]:NAD+ oxidoreductase | NADH + H+ + trans-2,3-Dehydroacyl-[acyl-carrier protein] => NAD + Acyl-[acyl-carrier protein] | cytosol | 1.3.1.9 | - | -
NADH:ubiquinone oxidoreductase | NADH + H+ + Q => NAD + QH2 | cytosol | 1.6.5.3 | - | -
rxn06285 | S-Adenosyl-L-methionine + DNA adenine => S-Adenosyl-homocysteine + H+ + DNA 6-methylaminopurine | cytosol | 2.1.1.72 | - | -
tRNA-uridine uracilmutase | tRNA uridine => tRNA pseudouridine | cytosol | 5.4.99.12 | - | -
alpha-L-fucoside fucohydrolase | H2O + alpha-L-Fucoside => Alcohol + L-Fucose | cytosol | 3.2.1.51 | - | -
tRNA-guanine:queuine tRNA-ribosyltransferase | Base Q + tRNA guanine => H+ + Guanine + tRNA queuine | cytosol | 2.4.2.29 | - | -
(S)-2-haloacid halidohydrolase | H2O + (S)-2-Haloacid <=> 2 H+ + Halide + (R)-2-Hydroxyacid | cytosol | 3.8.1.2, 3.8.1.10 | - | -
Monocarboxylic acid amide amidohydrolase | H2O + Monocarboxylic acid amide => NH3 + Carboxylic acid | cytosol | 3.5.1.4 | - | -
UDPglucose:poly(glycerol-phosphate) alpha-D-glucosyltransferase | UDP-glucose + (Glycerophosphate)n <=> UDP + alpha-D-Glucosylpoly(glycerol phosphate) | cytosol | 2.4.1.52 | - | -
S-(2-Hydroxyacyl)glutathione hydrolase | H2O + S-(2-Hydroxyacyl)glutathione => GSH + 2-Hydroxy carboxylate | cytosol | 3.1.2.6 | - | -
arsenate reductase | 2 GSH + 2 H+ + Arsenate <=> H2O + Oxidized glutathione + Arsenite | cytosol | 1.20.4.1 | - | -
Aminoacyl-tRNA aminoacylhydrolase | H2O + N-Substituted aminoacyl-tRNA => H+ + tRNA + N-Substituted amino acid | cytosol | 3.1.1.29 | - | -
Digalactosyl-diacylglycerol galactohydrolase | H2O + DGDG => Galactose + MGDG | cytosol | 3.2.1.22 | - | -
Biotin:apo-[acetyl-CoA:carbondioxide ligase (ADP-forming)] ligase | ATP + H+ + BIOT + Apo-[acetyl-CoA carboxylase] => PPi + AMP + Holo-[acetyl-CoA carboxylase] | cytosol | 6.3.4.15 | - | -
D-Galactosyl-N-acetyl-D-galactosaminyl-(N-acetylneuraminyl)-D- | H2O + GM1 => Galactose + GM2 | cytosol | 3.2.1.23 | - | -
Formate acetyltransferase-glycine | S-Adenosyl-L-methionine + Dihydroflavodoxin + [Formate C-acetyltransferase]-glycine <=> L-Methionine + 5'-Deoxyadenosine + Flavodoxin semiquinone + [Formate C-acetyltransferase]-glycin-2-yl radical | cytosol | 1.97.1.4 | - | -
rxn06889 | cis-3-Chloro-2-propene-1-ol => 2 H+ + cis-3-Chloroallyl aldehyde | cytosol | 1.1.1.1 | - | -
Formyl-L-methionyl peptide amidohydrolase | H2O + Formyl-L-methionyl peptide <=> Formate + H+ + Methionyl peptide | cytosol | 3.5.1.88 | - | -
rubredoxin:superoxide oxidoreductase | 2 H+ + O2- + Reduced rubredoxin <=> H2O2 + Oxidized rubredoxin | cytosol | 1.15.1.2 | - | -
rxn07056 | H2O + Amide => NH3 + Carboxylic acid | cytosol | 3.5.1.1, 3.5.1.2, 3.5.1.3, 3.5.1.4, 3.5.1.5, 3.5.1.6, 3.5.1.12, 3.5.1.19, 3.5.1.20, 3.5.1.29, 3.5.1.30, 3.5.1.35, 3.5.1.38, 3.5.1.42, 3.5.1.43, 3.5.1.44 | - | -
NADH:quinone oxidoreductase | NADH + H+ + Chinone => NAD + Quinol | cytosol | 1.6.5.2 | - | -
rxn07846 | 2 GTP <=> 2 PPi + cdiGMP | cytosol | 4.6.1.- | - | -
cyclic bis(3->5')diguanylate 3-guanylylhydrolase | H2O + cdiGMP <=> 5'-Phosphoguanylyl(3'->5')guanosine | cytosol | 3.1.4.52 | - | -
3-oxoacyl-[acyl-carrier-protein] reductase (n-C12:1) | NADPH + H+ + 3-oxo-cis-dodec-5-enoyl-[acyl-carrier protein] => NADP + (R)-3-hydroxy-cis-dodec-5-enoyl-[acyl-carrier protein] | cytosol | 1.1.1.100 | - | -
3-oxoacyl-[acyl-carrier-protein] reductase (n-C14:1) | NADPH + H+ + 3-oxo-cis-myristol-7-eoyl-[acyl-carrier protein] => NADP + (R)-3-hydroxy-cis-myristol-7-eoyl-[acyl-carrier protein] | cytosol | 1.1.1.100 | - | -
3-oxoacyl-[acyl-carrier-protein] reductase (n-C16:1) | NADPH + H+ + 3-oxo-cis-palm-9-eoyl-[acyl-carrier protein] => NADP + (R)-3-hydroxy-cis-palm-9-eoyl-[acyl-carrier protein] | cytosol | 1.1.1.100 | - | -
3-oxoacyl-[acyl-carrier-protein] reductase (n-C18:0) | NADPH + H+ + 3-Oxooctadecanoyl-[acyl-carrier protein] => NADP + R-3-Hydroxyoctadecanoyl-acyl-carrierprotein- | cytosol | 1.1.1.100 | - | -
3-oxoacyl-[acyl-carrier-protein] reductase (n-C18:1) | NADPH + H+ + 3-oxo-cis-vacc-11-enoyl-[acyl-carrier protein] => NADP + (R)-3-hydroxy-cis-vacc-11-enoyl-[acyl-carrier protein] | cytosol | 1.1.1.100 | - | -
3-oxoacyl-[acyl-carrier-protein] reductase (n-C4:0) | NADPH + H+ + Acetoacetyl-ACP => NADP + (R)-3-Hydroxyacyl-[acyl-carrier protein] | cytosol | 1.1.1.100 | - | -
enoyl-[acyl-carrier-protein] reductase (NADH) (n-C12:1) | NADH + H+ + trans-3-cis-5-dodecenoyl-[acyl-carrier protein] => NAD + cis-dodec-5-enoyl-[acyl-carrier protein] | cytosol | 1.3.1.9 | - | -
enoyl-[acyl-carrier-protein] reductase (NADH) (n-C14:1) | NADH + H+ + trans-3-cis-7-myristoleoyl-[acyl-carrier protein] => NAD + Tetradecenoyl-ACP | cytosol | 1.3.1.9 | - | -
enoyl-[acyl-carrier-protein] reductase (NADH) (n-C16:1) | NADH + H+ + trans-3-cis-9-palmitoleoyl-[acyl-carrier protein] => NAD + Hexadecenoyl-ACP | cytosol | 1.3.1.9 | - | -
enoyl-[acyl-carrier-protein] reductase (NADH) (n-C18:0) | NADH + H+ + trans-octadec-2-enoyl-[acyl-carrier protein] => NAD + Octadecanoyl-ACP | cytosol | 1.3.1.9 | - | -
enoyl-[acyl-carrier-protein] reductase (NADH) (n-C18:1) | NADH + H+ + trans-3-cis-11-vacceoyl-[acyl-carrier protein] => NAD + Octadecenoyl-ACP | cytosol | 1.3.1.9 | - | -
fatty-acid-CoA ligase (decanoate transport via vectoral Co-A coupling) | ATP + CoA + H+ + Decanoate => PPi + AMP + Decanoyl-CoA | cytosol | 6.2.1.3 | - | -
fatty-acid-CoA ligase (hexanoate transport via vectoral Co-A coupling) | ATP + CoA + H+ + Hexanoate => PPi + AMP + Hexanoyl-CoA | cytosol | 6.2.1.3 | - | -
fatty-acid-CoA ligase (octanoate transport via vectoral Co-A coupling) | ATP + CoA + H+ + octanoate => PPi + AMP + Octanoyl-CoA | cytosol | 6.2.1.3 | - | -
Glycerophosphodiester phosphodiesterase (Glycerophosphoserine) | H2O + Glycerophosphoserine => L-Serine + Glycerol-3-phosphate | cytosol | 3.1.4.46 | - | -
Lysophospholipase L1 (2-acylglycerophosphoethanolamine, n-C12:0) (periplasm) | H2O + 1-Acyl-sn-glycero-3-phosphoethanolamine dodecanoyl => H+ + Glycerophosphoethanolamine + ddca | cytosol | 3.1.1.5 | - | -
Lysophospholipase L1 (2-acylglycerophosphoethanolamine, n-C14:0) (periplasm) | H2O + 1-Acyl-sn-glycero-3-phosphoethanolamine tetradecanoyl => H+ + Glycerophosphoethanolamine + Myristic acid | cytosol | 3.1.1.5 | - | -
Lysophospholipase L1 (2-acylglycerophosphoethanolamine, n-C14:1) (periplasm) | H2O + 1-Acyl-sn-glycero-3-phosphoethanolamine tetradec-7-enoyl => H+ + Glycerophosphoethanolamine + tetradecenoate | cytosol | 3.1.1.5 | - | -
Lysophospholipase L1 (2-acylglycerophosphoethanolamine, n-C16:0) (periplasm) | H2O + 1-Acyl-sn-glycero-3-phosphoethanolamine hexadecanoyl => H+ + Palmitate + Glycerophosphoethanolamine | cytosol | 3.1.1.5 | - | -
Lysophospholipase L1 (2-acylglycerophosphoethanolamine, n-C16:1) (periplasm) | H2O + 1-Acyl-sn-glycero-3-phosphoethanolamine hexadec-9-enoyl => H+ + Glycerophosphoethanolamine + hexadecenoate | cytosol | 3.1.1.5 | - | -
Lysophospholipase L1 (2-acylglycerophosphoethanolamine, n-C18:0) (periplasm) | H2O + H+ + L-2-Lysophosphatidylethanolamine => Glycerophosphoethanolamine + ocdca | cytosol | 3.1.1.5 | - | -
Lysophospholipase L1 (2-acylglycerophosphoethanolamine, n-C18:1) (periplasm) | H2O + L-2-Lysophosphatidylethanolamine => H+ + Glycerophosphoethanolamine + octadecenoate | cytosol | 3.1.1.5 | - | -
Lysophospholipase L1 (2-acylglycerophosphoglycerol, n-C12:0) (periplasm) | H2O + 1-Acyl-sn-glycero-3-phosphoglycerol dodecanoyl => H+ + ddca + Glycerophosphoglycerol | cytosol | 3.1.1.5 | - | -
Glycerophosphodiester phosphodiesterase (Glycerophosphoglycerol) | H2O + Glycerophosphoglycerol => Glycerol-3-phosphate + Glycerol | cytosol | 3.1.4.46 | - | -
Lysophospholipase L1 (2-acylglycerophosphoglycerol, n-C14:0) (periplasm) | H2O + 1-Acyl-sn-glycero-3-phosphoglycerol tetradecanoyl => H+ + Glycerophosphoglycerol + Myristic acid | cytosol | 3.1.1.5 | - | -
Lysophospholipase L1 (2-acylglycerophosphoglycerol, n-C14:1) (periplasm) | H2O + 1-Acyl-sn-glycero-3-phosphoglycerol tetradec-7-enoyl => H+ + Glycerophosphoglycerol + tetradecenoate | cytosol | 3.1.1.5 | - | -
Lysophospholipase L1 (2-acylglycerophosphoglycerol, n-C16:0) (periplasm) | H2O + 1-Acyl-sn-glycero-3-phosphoglycerol hexadecanoyl => H+ + Palmitate + Glycerophosphoglycerol | cytosol | 3.1.1.5 | - | -
Lysophospholipase L1 (2-acylglycerophosphoglycerol, n-C16:1) (periplasm) | H2O + 1-Acyl-sn-glycero-3-phosphoglycerol hexadec-9-enoyl => H+ + Glycerophosphoglycerol + hexadecenoate | cytosol | 3.1.1.5 | - | -
Lysophospholipase L1 (2-acylglycerophosphoglycerol, n-C18:0) (periplasm) | H2O + 1-Acyl-sn-glycero-3-phosphoglycerol octadecanoyl => H+ + ocdca + Glycerophosphoglycerol | cytosol | 3.1.1.5 | - | -
Lysophospholipase L1 (2-acylglycerophosphoglycerol, n-C18:1) (periplasm) | H2O + 1-Acyl-sn-glycero-3-phosphoglycerol octadec-11-enoyl => H+ + Glycerophosphoglycerol + octadecenoate | cytosol | 3.1.1.5 | - | -
Lysophospholipase L2 (2-acylglycerophosphotidate, n-C12:0) | H2O + 2-dodecanoyl-sn-glycerol 3-phosphate => H+ + Glycerol-3-phosphate + ddca | cytosol | 3.1.1.5 | - | -
Lysophospholipase L2 (2-acylglycerophosphotidate, n-C14:0) | H2O + 2-tetradecanoyl-sn-glycerol 3-phosphate => H+ + Glycerol-3-phosphate + Myristic acid | cytosol | 3.1.1.5 | - | -
Lysophospholipase L2 (2-acylglycerophosphotidate, n-C14:1) | H2O + 2-tetradec-7-enoyl-sn-glycerol 3-phosphate => H+ + Glycerol-3-phosphate + tetradecenoate | cytosol | 3.1.1.5 | - | -
Lysophospholipase L2 (2-acylglycerophosphotidate, n-C16:0) | H2O + 2-hexadecanoyl-sn-glycerol 3-phosphate => H+ + Glycerol-3-phosphate + Palmitate | cytosol | 3.1.1.5 | - | -
Lysophospholipase L2 (2-acylglycerophosphotidate, n-C16:1) | H2O + 2-hexadec-9-enoyl-sn-glycerol 3-phosphate => H+ + Glycerol-3-phosphate + hexadecenoate | cytosol | 3.1.1.5 | - | -
Lysophospholipase L2 (2-acylglycerophosphotidate, n-C18:0) | H2O + 2-octadecanoyl-sn-glycerol 3-phosphate => H+ + Glycerol-3-phosphate + ocdca | cytosol | 3.1.1.5 | - | -
Lysophospholipase L2 (2-acylglycerophosphotidate, n-C18:1) | H2O + 2-octadec-11-enoyl-sn-glycerol 3-phosphate => H+ + Glycerol-3-phosphate + octadecenoate | cytosol | 3.1.1.5 | - | -
Lysophospholipase L2 (2-acylglycerophosphoethanolamine, n-C12:0) | H2O + 2-Acyl-sn-glycero-3-phosphoethanolamine dodecanoyl => H+ + Glycerophosphoethanolamine + ddca | cytosol | 3.1.1.5 | - | -
Lysophospholipase L2 (2-acylglycerophosphoethanolamine, n-C14:0) | H2O + 2-Acyl-sn-glycero-3-phosphoethanolamine tetradecanoyl => H+ + Glycerophosphoethanolamine + Myristic acid | cytosol | 3.1.1.5 | - | -
Lysophospholipase L2 (2-acylglycerophosphoethanolamine, n-C14:1) | H2O + 2-Acyl-sn-glycero-3-phosphoethanolamine tetradec-7-enoyl => H+ + Glycerophosphoethanolamine + tetradecenoate | cytosol | 3.1.1.5 | - | -
Lysophospholipase L2 (2-acylglycerophosphoethanolamine, n-C16:0) | H2O + 2-Acyl-sn-glycero-3-phosphoethanolamine (n-C16:0) => H+ + Palmitate + Glycerophosphoethanolamine | cytosol | 3.1.1.5 | - | -
Lysophospholipase L2 (2-acylglycerophosphoethanolamine, n-C16:1) | H2O + 2-Acyl-sn-glycero-3-phosphoethanolamine hexadec-9-enoyl => H+ + Glycerophosphoethanolamine + hexadecenoate | cytosol | 3.1.1.5 | - | -
Lysophospholipase L2 (2-acylglycerophosphoethanolamine, n-C18:0) | H2O + 2-Acyl-sn-glycero-3-phosphoethanolamine (n-C18:0) => H+ + Glycerophosphoethanolamine + ocdca | cytosol | 3.1.1.5 | - | -
Lysophospholipase L2 (2-acylglycerophosphoethanolamine, n-C18:1) | H2O + 2-Acyl-sn-glycero-3-phosphoethanolamine octadec-11-enoyl => H+ + Glycerophosphoethanolamine + octadecenoate | cytosol | 3.1.1.5 | - | -
Lysophospholipase L2 (2-acylglycerophosphoglycerol, n-C12:0) | H2O + 2-Acyl-sn-glycero-3-phosphoglycerol dodecanoyl => H+ + ddca + Glycerophosphoglycerol | cytosol | 3.1.1.5 | - | -
Lysophospholipase L2 (2-acylglycerophosphoglycerol, n-C14:0) | H2O + 2-Acyl-sn-glycero-3-phosphoglycerol tetradecanoyl => H+ + Glycerophosphoglycerol + Myristic acid | cytosol | 3.1.1.5 | - | -
Lysophospholipase L2 (2-acylglycerophosphoglycerol, n-C14:1) | H2O + 2-Acyl-sn-glycero-3-phosphoglycerol tetradec-7-enoyl => H+ + Glycerophosphoglycerol + tetradecenoate | cytosol | 3.1.1.5 | - | -
Lysophospholipase L2 (2-acylglycerophosphoglycerol, n-C16:0) | H2O + 2-Acyl-sn-glycero-3-phosphoglycerol hexadecanoyl => H+ + Palmitate + Glycerophosphoglycerol | cytosol | 3.1.1.5 | - | -
Lysophospholipase L2 (2-acylglycerophosphoglycerol, n-C16:1) | H2O + 2-Acyl-sn-glycero-3-phosphoglycerol hexadec-9-enoyl => H+ + Glycerophosphoglycerol + hexadecenoate | cytosol | 3.1.1.5 | - | -
Lysophospholipase L2 (2-acylglycerophosphoglycerol, n-C18:0) | H2O + 2-Acyl-sn-glycero-3-phosphoglycerol octadecanoyl => H+ + ocdca + Glycerophosphoglycerol | cytosol | 3.1.1.5 | - | -
Lysophospholipase L2 (2-acylglycerophosphoglycerol, n-C18:1) | H2O + 2-Acyl-sn-glycero-3-phosphoglycerol octadec-11-enoyl => H+ + Glycerophosphoglycerol + octadecenoate | cytosol | 3.1.1.5 | - | -
Lysyl-tRNA synthetase | ATP + L-Lysine + H+ + tRNA(Lys) => PPi + AMP + L-Lysine-tRNA (Lys) | cytosol | 6.1.1.6 | - | -
murein L,D-carboxypeptidase (murein5px4p) (periplasm) | H2O + two disacharide linked murein units, pentapeptide crosslinked tetrapeptide (A2pm->D-ala) (middle of chain) <=> Ala-Ala + two disacharide linked murein units, tripeptide crosslinked tetrapeptide (A2pm->D-ala) (middle of chain) | cytosol | 3.4.17.13 | - | -
murein L,D-carboxypeptidase (murein5p5p) (periplasm) | H2O + two linked disacharide pentapeptide murein units (uncrosslinked, middle of chain) <=> Ala-Ala + two linked disacharide pentapeptide and tripeptide murein units (uncrosslinked, middle of chain) | cytosol | 3.4.17.13 | - | -
5'-nucleotidase (dIMP) | H2O + dIMP => Phosphate + H+ + Deoxyinosine | cytosol | 3.1.3.5 | - | -
polyphosphate kinase | ATP + Phosphate + H+ <=> ADP + PPi | cytosol | 2.7.4.1 | - | -
Phosphatidylserine decarboxylase (n-C12:0) | 2 H+ + phosphatidylserine didodecanoyl <=> CO2 + phosphatidylethanolamine didodecanoyl | cytosol | 4.1.1.65 | - | -
Phosphatidylserine decarboxylase (n-C14:0) | 2 H+ + phosphatidylserine ditetradecanoyl <=> CO2 + phosphatidylethanolamine ditetradecanoyl | cytosol | 4.1.1.65 | - | -
Phosphatidylserine decarboxylase (n-C14:1) | 2 H+ + phosphatidylserine ditetradec-7-enoyl <=> CO2 + phosphatidylethanolamine ditetradec-7-enoyl | cytosol | 4.1.1.65 | - | -
Phosphatidylserine decarboxylase (n-C16:0) | 2 H+ + phosphatidylserine dihexadecanoyl <=> CO2 + phosphatidylethanolamine dihexadecanoyl | cytosol | 4.1.1.65 | - | -
Phosphatidylserine decarboxylase (n-C16:1) | 2 H+ + phosphatidylserine dihexadec-9-enoyl <=> CO2 + phosphatidylethanolamine dihexadec-9enoyl | cytosol | 4.1.1.65 | - | -
Phosphatidylserine decarboxylase (n-C18:0) | 2 H+ + phosphatidylserine dioctadecanoyl <=> CO2 + phosphatidylethanolamine dioctadecanoyl | cytosol | 4.1.1.65 | - | -
Phosphatidylserine decarboxylase (n-C18:1) | 2 H+ + phosphatidylserine dioctadec-11-enoyl <=> CO2 + phosphatidylethanolamine dioctadec-11-enoyl | cytosol | 4.1.1.65 | - | -
UDP-N-acetyl-D-glucosamine pyrophosphohydrolase (periplasm) | H2O + UDP-N-acetylglucosamine => UMP + N-Acetyl-D-glucosamine1-phosphate | cytosol | 3.6.1.45 | - | -
UDPgalactose pyrophosphohydrolase | H2O + UDP-galactose => UMP + D-Galactose 1-phosphate | cytosol | 3.6.1.45 | - | -
UDP-D-glucuronate pyrophosphohydrolase (periplasm) | H2O + UDPglucuronate => UMP + D-Glucuronate 1-phosphate | cytosol | 3.6.1.45 | - | -
1,4-alpha-glucan branching enzyme | Amylose <=> Glycogen | cytosol | 2.4.1.18 | - | -
cpd00155 phosphorylase | Phosphate + H+ + Glycogen <=> Glucose-1-phosphate + glycogen(n-1) | cytosol | 2.4.1.1 | - | -
glycogen phosphorylase | Phosphate + H+ + branching glycogen <=> Glucose-1-phosphate + glycogen(n-1)branch | cytosol | 2.4.1.1 | - | -
glycogen synthase (ADPGlc) | ADPglucose + glycogen(n-1) <=> ADP + Glycogen | cytosol | 2.4.1.21 | - | -
1,4-alpha-glucan branching enzyme (glycogen -> bglycogen) | Glycogen <=> branching glycogen | cytosol | 2.4.1.18 | - | -
glycogen synthase (UDPGlc) | UDP-glucose + glycogen(n-1) <=> UDP + Glycogen | cytosol | 2.4.1.11 | - | -
glutamate-5-semialdehyde dehydrogenase | NADH + L-Glutamyl 5-phosphate <=> NAD + Phosphate + L-Glutamate5-semialdehyde | cytosol | 1.2.1.41 | - | -
fatty-acid--CoA ligase (n-C26:0), peroxisomal | ATP + CoA + H+ + hexacosanoate => PPi + AMP + Hexacosanoyl-CoA | cytosol | 6.2.1.3 | - | -
fatty-acid--CoA ligase (n-C24:0), peroxisomal | ATP + CoA + H+ + tetracosanoate => PPi + AMP + Lignoceroyl-CoA | cytosol | 6.2.1.3 | - | -
fatty-acid--CoA ligase (octadecynoate) | ATP + CoA + H+ + octadecynoate => PPi + AMP + Octadecynoyl-CoA | cytosol | 6.2.1.3 | - | -
4-amino-5-hydroxymethyl-2-methylpyrimidine synthetase | AIR => Phosphate + Glycolaldehyde + Toxopyrimidine | cytosol | - | - | -
alpha-amylase | Starch <=> Dextrin | cytosol | 3.2.1.1 | - | -
fatty-acid--CoA ligase (Iso-C16:1) | ATP + CoA + Fatty acid (Iso-C16:1) => PPi + AMP + Iso-C16:1 CoA | cytosol | 6.2.1.3 | - | -
fatty-acid--CoA ligase (anteiso-C17:1) | ATP + CoA + Fatty acid (Anteiso-C17:1) => PPi + AMP + Anteiso-C17:1 CoA | cytosol | 6.2.1.3 | - | -
fatty-acid--CoA ligase (Iso-C17:1) | ATP + CoA + Fatty acid (Iso-C17:1) => PPi + AMP + Iso-C17:1 CoA | cytosol | 6.2.1.3 | - | -
dCMP deaminase (CMP) | H2O + CMP + H+ => NH3 + UMP | cytosol | 3.5.4.12 | - | -
NAD kinase (GTP) | NAD + GTP => NADP + GDP | cytosol | 2.7.1.23 | - | -
NAD kinase (dGTP) | NAD + dGTP => NADP + dGDP | cytosol | 2.7.1.23 | - | -
NAD kinase (dTTP) | NAD + TTP => NADP + dTDP | cytosol | 2.7.1.23 | - | -
cob(I)alamin adenosyltransferase | H2O + ATP + Cbl <=> Phosphate + PPi + Calomide | cytosol | 2.5.1.17 | - | -
Phosphatidylglycerol phosphate phosphatase (Ecoli) | H2O + Phosphatidylglycerophosphate => Phosphate + H+ + Phospatidylglycerol (Ecoli) | cytosol | 3.1.3.27 | - | -
Phosphatidylserine decarboxylase (Ecoli) | H+ + phosphatidylserine (Ecoli) => CO2 + Phosphatidylethanolamine (Ecoli) | cytosol | 4.1.1.65 | - | -
Poly(glycerol-phosphate) alpha-glucosyltransferase | 45 UDP-glucose + Prenol-45n teichoic acid => 45 UDP + Prenol-45n teichoic acid-glucose substituted | cytosol | 2.4.1.52 | - | -
isoheptadecanoyl-phosphatidylserine decarboxylase | CO2 + Diisoheptadecanoylphosphatidylethanolamine => 2 H+ + Diisoheptadecanoylphosphatidylserine | cytosol | 4.1.1.65 | - | -
anteisoheptadecanoyl-phosphatidylserine decarboxylase | CO2 + Dianteisoheptadecanoylphosphatidylethanolamine => 2 H+ + Dianteisoheptadecanoylphosphatidylserine | cytosol | 4.1.1.65 | - | -
isotetradecanoyl-phosphatidylserine decarboxylase | CO2 + Diisotetradecanoylphosphatidylethanolamine => 2 H+ + Diisotetradecanoylphosphatidylserine | cytosol | 4.1.1.65 | - | -
isopentadecanoyl-phosphatidylserine decarboxylase | CO2 + Diisopentadecanoylphosphatidylethanolamine => 2 H+ + Diisopentadecanoylphosphatidylserine | cytosol | 4.1.1.65 | - | -
anteisopentadecanoyl-phosphatidylserine decarboxylase | CO2 + Dianteisopentadecanoylphosphatidylethanolamine => 2 H+ + Dianteisopentadecanoylphosphatidylserine | cytosol | 4.1.1.65 | - | -
isohexadecanoyl-phosphatidylserine decarboxylase | CO2 + Diisohexadecanoylphosphatidylethanolamine => 2 H+ + Diisohexadecanoylphosphatidylserine | cytosol | 4.1.1.65 | - | -
palmitoyl-lipoteichoic acid synthesis (n=24), linked, glucose substituted | 24 UDP-glucose + Palmitoyllipoteichoic acid (n=24), linked, unsubstituted => 24 UDP + Palmitoyllipoteichoic acid (n=24), linked, glucose substituted | cytosol | 2.4.1.52 | - | -
myristoyl-lipoteichoic acid synthesis (n=24), linked, glucose substituted | 24 UDP-glucose + Myristoyllipoteichoic acid (n=24), linked, unsubstituted => 24 UDP + Myristoyllipoteichoic acid (n=24), linked, glucose substituted | cytosol | 2.4.1.52 | - | -
stearoyl-lipoteichoic acid synthesis (n=24), linked, glucose substituted | 24 UDP-glucose + Stearoyllipoteichoic acid (n=24), linked, unsubstituted => 24 UDP + Stearoyllipoteichoic acid (n=24), linked, glucose substituted | cytosol | 2.4.1.52 | - | -
isoheptadecanoyl-lipoteichoic acid synthesis (n=24), linked, glucose substituted | 24 UDP-glucose + Isoheptadecanoyllipoteichoic acid (n=24), linked, unsubstituted => 24 UDP + Isoheptadecanoyllipoteichoic acid (n=24), linked, glucose substituted | cytosol | 2.4.1.52 | - | -
anteisoheptadecanoyl-lipoteichoic acid synthesis (n=24), linked, glucose substituted | 24 UDP-glucose + Anteisoheptadecanoyllipoteichoic acid (n=24), linked, unsubstituted => 24 UDP + Anteisoheptadecanoyllipoteichoic acid (n=24), linked, glucose substituted | cytosol | 2.4.1.52 | - | -
isotetradecanoyl-lipoteichoic acid synthesis (n=24), linked, glucose substituted | 24 UDP-glucose + Isotetradecanoyllipoteichoic acid (n=24), linked, unsubstituted => 24 UDP + Isotetradecanoyllipoteichoic acid (n=24), linked, glucose substituted | cytosol | 2.4.1.52 | - | -
isopentadecanoyl-lipoteichoic acid synthesis (n=24), linked, glucose substituted | 24 UDP-glucose + Isopentadecanoyllipoteichoic acid (n=24), linked, unsubstituted => 24 UDP + Isopentadecanoyllipoteichoic acid (n=24), linked, glucose substituted | cytosol | 2.4.1.52 | - | -
anteisopentadecanoyl-lipoteichoic acid synthesis (n=24), linked, glucose substituted | 24 UDP-glucose + Anteisopentadecanoyllipoteichoic acid (n=24), linked, unsubstituted => 24 UDP + Anteisopentadecanoyllipoteichoic acid (n=24), linked, glucose substituted | cytosol | 2.4.1.52 | - | -
isohexadecanoyl-lipoteichoic acid synthesis (n=24), linked, glucose substituted | 24 UDP-glucose + Isohexadecanoyllipoteichoic acid (n=24), linked, unsubstituted => 24 UDP + Isohexadecanoyllipoteichoic acid (n=24), linked, glucose substituted | cytosol | 2.4.1.52 | - | -
fatty-acid--CoA ligase (Iso-C14:0) | ATP + CoA + H+ + fa1 => PPi + AMP + Iso-C14:0 CoA | cytosol | 6.2.1.3 | - | -
fatty-acid--CoA ligase (anteiso-C15:0) | ATP + CoA + H+ + fa4 => PPi + AMP + Anteiso-C15:0 CoA | cytosol | 6.2.1.3 | - | -
fatty-acid--CoA ligase (Iso-C15:0) | ATP + CoA + H+ + fa3 => PPi + AMP + Iso-C15:0 CoA | cytosol | 6.2.1.3 | - | -
fatty-acid--CoA ligase (Iso-C16:0) | ATP + CoA + H+ + fa6 => PPi + AMP + Iso-C16:0 CoA | cytosol | 6.2.1.3 | - | -
fatty-acid--CoA ligase (anteiso-C17:0) | ATP + CoA + H+ + fa12 => PPi + AMP + Anteiso-C17:0 CoA | cytosol | 6.2.1.3 | - | -
fatty-acid--CoA ligase (Iso-C17:0) | ATP + CoA + H+ + fa11 => PPi + AMP + Iso-C17:0 CoA | cytosol | 6.2.1.3 | - | -
S-Adenosyl-L-methionine:tRNA (guanine-N1-)-methyltransferase | S-Adenosyl-L-methionine + tRNA guanine => S-Adenosyl-homocysteine + H+ + tRNA containing N1-methylguanine | cytosol | 2.1.1.31 | - | -
S-Adenosyl-L-methionine:tRNA (guanine-N7-)-methyltransferase | S-Adenosyl-L-methionine + tRNA guanine => S-Adenosyl-homocysteine + tRNA containing N7-methylguanine | cytosol | 2.1.1.33 | - | -
GDPmannose:glucomannan 1,4-beta-D-mannosyltransferase | GDP-mannose + Glucomannan <=> GDP + Glucomannan longer by one mannose unit | cytosol | 2.4.1.32 | - | -
rxn11599 | H2O + Penicillin G => H+ + Benzylpenicilloic acid | cytosol | 3.5.2.6 | - | -
4-(phosphonooxy)threonine:NAD oxidoreductase | NAD + 4-(Phosphonooxy)-threonine <=> NADH + CO2 + 3-Amino-2-oxopropyl phosphate | cytosol | 1.1.1.262 | - | -
ferrochelatase | Fe2+ + Protoporphyrin <=> Heme + 2 H+ | cytosol | - | - | -
adenine phosphoribosyltransferase | PPi + AICAR <=> PRPP + C04051 | cytosol | 2.4.2.7 | - | -
Gly-Cys aminopeptidase | H2O + Gly-Cys => Glycine + L-Cysteine | cytosol | 3.4.11.2 | - | -
Gly-Leu aminopeptidase | H2O + Gly-Leu => Glycine + L-Leucine | cytosol | 3.4.11.2 | - | -
Gly-Phe aminopeptidase | H2O + Gly-Phe => Glycine + L-Phenylalanine | cytosol | 3.4.11.2 | - | -
Gly-Try aminopeptidase | H2O + Gly-Tyr => Glycine + L-Tyrosine | cytosol | 3.4.11.2 | - | -
3-Hydroxybutyryl-CoA-hydratase | H2O + Crotonyl-CoA <=> 3-Hydroxybutyryl-CoA | cytosol | - | - | -
3-Hydroxybutyryl-CoA-reductase | NAD + 3-Hydroxybutyryl-CoA <=> NADH + H+ + Acetoacetyl-CoA | cytosol | - | - | -
ferredoxin-NADP reductase | NADP + H+ + ferrodoxin (reduced form 4:2) <=> NADPH + ferrodoxin (oxidized form 4:2) | cytosol | 1.18.1.2 | - | -
Spermidine dehydrogenase | 4-Aminobutanal + 1,3-Propanediamine + FADH2 => H2O + FAD + Spermidine | cytosol | - | - | -
Peptidoglycan subunit synthesis | 2 Undecaprenyl-diphospho-N-acetylmuramoyl--N-acetylglucosamine-L-ala-D-glu-meso-2-6-diaminopimeloyl-D-ala-D-ala => 2 H+ + 2 Bactoprenyl diphosphate + two linked disacharide pentapeptide murein units (uncrosslinked, middle of chain) | cytosol | - | - | -
ATP:N-acetyl-D-hexosamine 1-phosphotransferase | ATP + N-Acetyl-D-hexosamine <=> ADP + N-Acetyl-alpha-D-hexosamine 1-phosphate | cytosol | 2.7.1.162 | - | -
[enzyme]-S-sulfanylcysteine:tRNA-uridine sulfurtransferase(ATP-hydrolysing) | ATP + tRNA uridine + C15812 <=> PPi + AMP + C15811 + tRNA containing s2U | cytosol | 2.8.1.4 | - | -
ATP:2-dehydro-D-gluconate 6-phosphate | ATP + 2-Keto-D-gluconic acid => ADP + 6-Phospho-2-dehydro-D-gluconate | cytosol | 2.7.1.13 | - | -
ATP:[protein]-L-tyrosine O-phosphotransferase (receptor-type) | ATP + Protein tyrosine => ADP + Protein tyrosine phosphate | cytosol | 2.7.10.1, 2.7.10.2, 2.7.12.1, 2.7.12.2 | - | -
Protein-tyrosine-phosphate phosphohydrolase | H2O + Protein tyrosine phosphate => Phosphate + H+ + Protein tyrosine | cytosol | 3.1.3.48 | - | -
S-Adenosyl-L-methionine:protein-L-glutamate O-methyltransferase | S-Adenosyl-L-methionine + Protein glutamate => S-Adenosyl-homocysteine + Protein glutamate methyl ester | cytosol | 2.1.1.80 | - | -
Protein-L-glutamate-O4-methyl-ester acylhydrolase | H2O + Protein glutamate methyl ester <=> H+ + Methanol + Protein glutamate | cytosol | 3.1.1.61 | - | -